Taurine and hypotaurine metabolism - Carboxydothermus hydrogenoformans
KEGG pathway chy00430
Organism: Carboxydothermus hydrogenoformans (Prokaryotes > Bacteria > Clostridia > Carboxydothermus)
Derived from the reference map by orthology, which does not show that the pathway is active here.
Class: Metabolism > Metabolism of other amino acids

[Phosphate acetyltransferase-acetate kinase pathway, acetyl-CoA => acetate (module M00579, complete in this genome)]
1. Acetyl-CoA <=> Acetyl phosphate. Acetyl-CoA + Orthophosphate <=> CoA + Acetyl phosphate (R00230, EC 2.3.1.8). Catalysed by phosphate acetyltransferase: pta (CHY_1456).
2. Acetyl phosphate <=> Acetate. ATP + Acetate <=> ADP + Acetyl phosphate (R00315, EC 2.7.2.1). Catalysed by acetate kinase: ackA (CHY_1455).

[Further reactions]
* L-Alanine <=> Pyruvate. L-Alanine + NAD+ + H2O <=> Pyruvate + Ammonia + NADH + H+ (R00396, EC 1.4.1.1). Catalysed by alanine dehydrogenase: ald (CHY_0666).

[Compounds on the reference map, across all species]
Pyruvate; Acetyl-CoA; L-Glutamate; 2-Oxoglutarate; Acetate; L-Alanine; Acetaldehyde; Sulfite; L-Cysteine; Acetyl phosphate; Taurine; L-Cysteate; Hypotaurine; Sulfoacetaldehyde; 3-Sulfino-L-alanine; Cysteamine; Taurocyamine; N-Phosphotaurocyamine; Taurocholate; 2-Hydroxyethanesulfonate; 5-L-Glutamyl-taurine; Aminoacetaldehyde; Sulfoacetate; Sulfoacetyl-CoA

[Modules complete in this genome]
* Phosphate acetyltransferase-acetate kinase pathway, acetyl-CoA => acetate (M00579)

[Related pathways]
* Cysteine and methionine metabolism; Glutathione metabolism; Pyruvate metabolism; Sulfur metabolism
